FAD biosynthesis in Hyphomonas oceanitis SCH89

Class: Cofactor biosynthesis. Proteins placed by automatic annotation (unreviewed entries).

Sub-pathway: FAD from FMN
Step 1 of 1: FAD synthase (EC 2.7.7.2); riboflavin kinase (EC 2.7.1.26). Genes: HOC_03203 (A0A059GBB6)
  FMN + ATP + H(+) = FAD + diphosphate [RHEA:17237]
  riboflavin + ATP = FMN + ADP + H(+) [RHEA:14357]
